# Protein biosynthesis > organelle machinery > plastidial ribosome > small ribosomal subunit proteome > component psRPS13 or mtRPS13

Organism: Malus domestica
Source: MapMan bin assignment (PLAZA 5.0)

Genes assigned to this bin (3):
- MD10G1050000
- MD10G1050100
- MD05G1042800

Identifier: 17.7.2.2.13
Parent bin: Protein biosynthesis > organelle machinery > plastidial ribosome > small ribosomal subunit proteome
